L-tryptophan biosynthesis in Rubrivirga marina

Class: Amino-acid biosynthesis. Proteins placed by automatic annotation (unreviewed entries).

Sub-pathway: L-tryptophan from chorismate
Step 1 of 5: anthranilate synthase (EC 4.1.3.27). Genes: trpE (BSZ37_09320, A0A271J5Y6)
  chorismate + L-glutamine = anthranilate + pyruvate + L-glutamate + H(+) [RHEA:21732]
Step 2 of 5: anthranilate phosphoribosyltransferase (EC 2.4.2.18). Genes: trpD (BSZ37_09300, A0A271J0Q2)
  N-(5-phospho-beta-D-ribosyl)anthranilate + diphosphate = 5-phospho-alpha-D-ribose 1-diphosphate + anthranilate [RHEA:11768]
Step 3 of 5: phosphoribosylanthranilate isomerase (EC 5.3.1.24). Genes: trpF (BSZ37_09290, A0A271IZH2), trpF (BSZ37_19085, A0A271J5Q9)
  N-(5-phospho-beta-D-ribosyl)anthranilate = 1-(2-carboxyphenylamino)-1-deoxy-D-ribulose 5-phosphate [RHEA:21540]
Step 4 of 5: indole-3-glycerol-phosphate synthase (EC 4.1.1.48). Genes: trpC (BSZ37_09295, A0A271IZI3)
  1-(2-carboxyphenylamino)-1-deoxy-D-ribulose 5-phosphate + H(+) = (1S,2R)-1-C-(indol-3-yl)glycerol 3-phosphate + CO2 + H2O [RHEA:23476]
Step 5 of 5: tryptophan synthase (EC 4.2.1.20). Genes: trpB (BSZ37_09285, A0A271IZE9), trpA (BSZ37_09275, A0A271J1N2)
  (1S,2R)-1-C-(indol-3-yl)glycerol 3-phosphate + L-serine = D-glyceraldehyde 3-phosphate + L-tryptophan + H2O [RHEA:10532]
